# RNA degradation - Diabrotica virgifera virgifera (western corn rootworm)
KEGG pathway dvv03018
Organism: Diabrotica virgifera virgifera (western corn rootworm) (Eukaryotes > Animals > Insects > Coleoptera)
The steps and any description are KEGG's general ones. This genome's genes are matched to them by orthology.
Class: Genetic Information Processing > Folding, sorting and degradation

The correct processing, quality control and turnover of cellular RNA molecules are critical to many aspects in the expression of genetic information. In eukaryotes, two major pathways of mRNA decay exist and both pathways are initiated by poly(A) shortening of the mRNA. In the 5' to 3' pathway, this is followed by decapping which then permits the 5' to 3' exonucleolytic degradation of transcripts. In the 3' to 5' pathway, the exosome, a large multisubunit complex, plays a key role. The exosome exists in archaeal cells, too. In bacteria, endoribonuclease E, a key enzyme involved in RNA decay and processing, organizes a protein complex called degradosome. RNase E or R interacts with the phosphate-dependent exoribonuclease polynucleotide phosphorylase, DEAD-box helicases, and additional factors in the RNA-degrading complex.

Interactions and regulation (reference wiring, genes placed by orthology):
* Key: -> activation, -| inhibition, => induced expression, =| repressed expression, --- binding, -+- dissociation, ..> indirect effect, -/- lost interaction, ... state change.
* PAN2 --- PAN3
* 114324329 [PABPC] group (114324329 [PABPC], 114333289 [PABPC], 114342260 [PABPC], 114342350 [PABPC]) --- Tob
* 114324329 [PABPC] group -> PAN3 (binding/association)
* 114324329 [PABPC] group -> 126885618 [CNOT7_8]

Genes:
* Csl4 (114325297): exosome complex component CSL4 [K07573]
* 126880612: exosome complex component RRP4 isoform X1 [K03679]
* Rrp40 (126882993): exosome complex component RRP40 [K03681]
* 114340325: exosome complex component RRP43 [K12586]
* 114324651: exosome complex component MTR3 [K12587]
* Rrp42 (114332243): exosome complex component RRP42 isoform X1 [K12589]
* Ski6 (114324649): exosome complex component RRP41 [K11600]
* Rrp46 (114325304): exosome complex component RRP46 [K12590]
* Rrp45 (114334494): uncharacterized protein LOC114334494 isoform X1 [K03678]
* Dis3 (114349419): exosome complex exonuclease RRP44 [K12585; EC 3.1.13.-]
* Rrp6 (126887098): exosome component 10 [K12591; EC 3.1.13.-]
* 114339512: nuclear nucleic acid-binding protein C1D [K12592]
* Mpp6 (114349536): M-phase phosphoprotein 6 [K12593]
* 114349467: terminal nucleotidyltransferase 4B-like isoform X1 [K03514; EC 2.7.7.19]
* Mtr4 (126883121): exosome RNA helicase MTR4 [K12598; EC 5.6.2.6]
* tst (114339120): helicase SKI2W [K12599; EC 5.6.2.6]
* 126880179: tetratricopeptide repeat protein 37 [K12600]
* 114339554: WD repeat-containing protein 61 [K12602]
* twin (114339668): CCR4-NOT transcription complex subunit 6-like isoform X1 [K12603; EC 3.1.13.4]
* Not1 (114326439): CCR4-NOT transcription complex subunit 1 [K12604]
* Rga (114329917): regulator of gene activity [K12605]
* Not3 (114335665): CCR4-NOT transcription complex subunit 3 isoform X1 [K12580]
* Cnot4 (114328287): uncharacterized protein LOC114328287 isoform X1 [K10643; EC 2.3.2.27]
* 126885618: CCR4-NOT transcription complex subunit 7 [K12581]
* Rcd-1 (114326391): CCR4-NOT transcription complex subunit 9 [K12606]
* Not10 (114335835): CCR4-NOT transcription complex subunit 10 [K12607]
* 126888732: ATP-dependent DNA/RNA helicase DHX36-like isoform X1 [K14442; EC 5.6.2.6]
* 114326315: poly(A)-specific ribonuclease PARN isoform X1 [K01148; EC 3.1.13.4]
* 114327428: pre-piRNA 3'-exonuclease trimmer isoform X1 [K01148; EC 3.1.13.4]
* Tob (114326699): protein Tob1 [K14443]
* 114324329: polyadenylate-binding protein 1 [K13126]
* 114333289: polyadenylate-binding protein 1 isoform X1 [K13126]
* 114342260: polyadenylate-binding protein 4-like [K13126]
* 114342350: polyadenylate-binding protein 4-like [K13126]
* PAN2 (114332067): PAN2-PAN3 deadenylation complex catalytic subunit PAN2 isoform X1 [K12571; EC 3.1.13.4]
* PAN3 (114344260): PAN2-PAN3 deadenylation complex subunit PAN3 isoform X1 [K12572]
* DCP1 (126886699): mRNA-decapping enzyme 1B [K12611; EC 3.-.-.-]
* DCP2 (126879463): m7GpppN-mRNA hydrolase [K12613; EC 3.6.1.62]
* 114343399: ATP-dependent RNA helicase me31b [K12614; EC 5.6.2.7]
* Edc3 (126880492): enhancer of mRNA-decapping protein 3 [K12615]
* Ge-1 (126887177): enhancer of mRNA-decapping protein 4 isoform X1 [K12616]
* Patr-1 (114332579): protein PAT1 homolog 1 [K12617]
* pcm (126889626): 5'-3' exoribonuclease 1 isoform X1 [K12618; EC 3.1.13.-]
* Rat1 (126886848): 5'-3' exoribonuclease 2 homolog [K12619; EC 3.1.13.-]
* LSm1 (114326917): U6 snRNA-associated Sm-like protein LSm1 [K12620]
* 126892116: U6 snRNA-associated Sm-like protein LSm2 [K12621]
* LSm3 (114329048): U6 snRNA-associated Sm-like protein LSm3 [K12622]
* 114332461: U6 snRNA-associated Sm-like protein LSm4 [K12623]
* 114334982: U6 snRNA-associated Sm-like protein LSm5 [K12624]
* 114338457: U6 snRNA-associated Sm-like protein LSm6 [K12625]
* LSm7 (114330011): U6 snRNA-associated Sm-like protein LSm7 [K12626]
* 114328295: U6 snRNA-associated Sm-like protein LSm8 [K12627]
* 114325466: enolase-like [K01689; EC 4.2.1.11]
* 114336351: enolase-like [K01689; EC 4.2.1.11]
* 126885648: enolase-like [K01689; EC 4.2.1.11]
* PNPase (126886917): polyribonucleotide nucleotidyltransferase 1, mitochondrial [K00962; EC 2.7.7.8]
* 114330264: ATP-dependent 6-phosphofructokinase isoform X1 [K00850; EC 2.7.1.11]
* Hsc70-5 (114326690): heat shock 70 kDa protein cognate 5 [K04043]
* Hsp60A (114336404): heat shock protein 60A [K04077; EC 5.6.1.7]
